Pentose and glucuronate interconversion in Dyadobacter jiangsuensis

Class: Carbohydrate metabolism. Proteins placed by automatic annotation (unreviewed entries).

Member: glucuronate isomerase (EC 5.3.1.12). Genes: uxaC (CLV60_102166, A0A2P8GEQ1)
  D-glucuronate = D-fructuronate [RHEA:13049]
  aldehydo-D-galacturonate = keto-D-tagaturonate [RHEA:27702]
Member: mannonate dehydratase (EC 4.2.1.8). Genes: CLV60_117119 (A0A2P8FNE9), CLV60_103124 (A0A2P8GBB5), uxuA (CLV60_102165, A0A2P8GEV8), uxuA (CLV60_102349, A0A2P8GF77)
  D-mannonate = 2-dehydro-3-deoxy-D-gluconate + H2O [RHEA:20097]
